EMBL GEMs Nocardiopsis sinuspersici UTMC102: TCA cycle
Organism: Nocardiopsis sinuspersici UTMC102
4 reactions and 5 genes.
The model file names no subsystems; reactions are grouped by the subsystem or pathway that their identifiers have in BiGG, VMH, KEGG or MetaCyc, so a group may be only a fragment of its pathway.

1. 2-oxoglutarate synthase (rev) (OOR3r), EC 1.2.7.3
   2-Oxoglutarate + CoA + H+ + Oxidized ferredoxin -> CO2 + Succinyl-CoA + Reduced ferredoxin  (cytosol)

2. Pyruvate carboxylase (PC), EC 6.4.1.1
   ATP + Bicarbonate + Pyruvate -> ADP + H+ + Oxaloacetate + Phosphate  (cytosol)
   Genes: WP_077690879.1 or WP_077693602.1

3. Pyruvate dehydrogenase (dihydrolipoamide dehydrogenase) reversible (PDHcr), EC 1.8.1.4
   NAD+ + Dihydrolipoamide -> H+ + NADH + Lipoamide  (cytosol)
   Genes: WP_077692430.1 or (WP_077690449.1 and WP_077691906.1)

4. Oxoglutarate dehydrogenase (lipoamide) (AKGDa), EC 1.2.4.2
   2-Oxoglutarate + H+ + Lipoamide <-> CO2 + S Succinyldihydrolipoamide  (cytosol)

Genes: WP_077690879.1, WP_077693602.1, WP_077692430.1, WP_077690449.1, WP_077691906.1